A KEGG organism pathway
Organism: Kolteria novifilia (Prokaryotes > Bacteria > Planctomycetota > Kolteria)
Genes are placed on KEGG's reference pathway by orthology. The organism may not use every step.
Only part of this genome's gene assignments is listed here.

Reactions
  L-Glutamate => L-Glutamyl 5-phosphate. ATP + L-Glutamate <=> ADP + L-Glutamyl 5-phosphate (R00239, EC 2.7.2.11). Catalysed by glutamate 5-kinase: proB (Pan216_36820).
  L-Glutamyl 5-phosphate => L-Glutamate 5-semialdehyde. L-Glutamate 5-semialdehyde + Orthophosphate + NADP+ <=> L-Glutamyl 5-phosphate + NADPH + H+ (R03313, EC 1.2.1.41). Catalysed by glutamate-5-semialdehyde dehydrogenase: proA_2 (Pan216_53880).

This pathway is Carbapenem biosynthesis - Kolteria novifilia.
KEGG pathway knv00332
Class: Metabolism > Biosynthesis of other secondary metabolites
